Organism: Brachybacterium muris UCD-AY4. Proteins placed by automatic annotation (unreviewed entries).

Sub-pathway: L-serine from 3-phospho-D-glycerate
Step 1 of 3: phosphoglycerate dehydrogenase (EC 1.1.1.95); 2-oxoglutarate reductase (EC 1.1.1.399). Genes: D641_0114195 (A0A022KQ29)
  (2R)-3-phosphoglycerate + NAD(+) = 3-phosphooxypyruvate + NADH + H(+) [RHEA:12641]
  (R)-2-hydroxyglutarate + NAD(+) = 2-oxoglutarate + NADH + H(+) [RHEA:49612]
Step 2 of 3: phosphoserine transaminase (EC 2.6.1.52). Genes: D641_0114255 (A0A022KQZ3)
  O-phospho-L-serine + 2-oxoglutarate = 3-phosphooxypyruvate + L-glutamate [RHEA:14329]
  4-(phosphooxy)-L-threonine + 2-oxoglutarate = (R)-3-hydroxy-2-oxo-4-phosphooxybutanoate + L-glutamate [RHEA:16573]
Step 3 of 3: phosphoserine phosphatase (EC 3.1.3.3). Genes: D641_0104200 (A0A022L090)
  O-phospho-D-serine + H2O = D-serine + phosphate [RHEA:24873]
  O-phospho-L-serine + H2O = L-serine + phosphate [RHEA:21208]

Pathway: L-serine biosynthesis (amino-acid biosynthesis) in Brachybacterium muris UCD-AY4.
